KDO(2)-lipid A biosynthesis in Rahnella aquatilis CIP 78.65 = ATCC 33071

Class: Glycolipid biosynthesis. Proteins placed by automatic annotation (unreviewed entries).

Sub-pathway: KDO(2)-lipid A from CMP-3-deoxy-D-manno-octulosonate and lipid IV(A)
Step 3 of 4: Kdo2-lipid IVA acyltransferase (EC 2.3.1.241). Genes: lpxL (Rahaq2_3000, H2IUW8)
  an alpha-Kdo-(2->4)-alpha-Kdo-(2->6)-lipid IVA + a fatty acyl-[ACP] = an alpha-Kdo-(2->4)-alpha-Kdo-(2->6)-(acyl)-lipid IVA + holo-[ACP] [RHEA:69396]
Step 4 of 4: acyl-Kdo2-lipid IVA acyltransferase (EC 2.3.1.243). Genes: lpxM (Rahaq2_2136, H2IXX2)
  an alpha-Kdo-(2->4)-alpha-Kdo-(2->6)-(acyl)-lipid IVA + a fatty acyl-[ACP] = an alpha-Kdo-(2->4)-alpha-Kdo-(2->6)-lipid A + holo-[ACP] [RHEA:69400]
